Alanine and Aspartate Metabolism in Desulfatirhabdium butyrativorans DSM 18734
Subsystem of EMBL GEMs Desulfatirhabdium butyrativorans DSM 18734, a genome-scale metabolic model of Desulfatirhabdium butyrativorans DSM 18734. It holds 4 reactions and 10 genes.
The model file names no subsystems; reactions are grouped by the subsystem or pathway that their identifiers have in BiGG, VMH, KEGG or MetaCyc, so a group may be only a fragment of its pathway.

1. Alanine racemase (ALAR), EC 5.1.1.1
   L-Alanine ⇌ D-Alanine  (cytosol)
   Genes: WP_028324236.1

2. L-alanine transaminase (ALATA_L), EC 2.6.1.2
   2-Oxoglutarate + L-Alanine ⇌ L-Glutamate + Pyruvate  (cytosol)
   Genes: WP_028323642.1 or WP_035258248.1 or WP_051327745.1

3. Aspartate transaminase (ASPTA), EC 2.6.1.1
   2-Oxoglutarate + L-Aspartate ⇌ L-Glutamate + Oxaloacetate  (cytosol)
   Genes: WP_028323744.1 or WP_028324123.1 or WP_028325441.1 or WP_028325793.1 or WP_035258248.1 or WP_084503363.1

4. Asparagine synthase (glutamine-hydrolysing) (ASNS1), EC 6.3.5.4
   L-Aspartate + ATP + L-Glutamine + H2O → AMP + L-Asparagine + L-Glutamate + H+ + Diphosphate  (cytosol)
   Genes: WP_028325473.1